A KEGG organism pathway
Organism: Candidatus Phytoplasma australasiaticum subsp. australasiaticum (Prokaryotes > Bacteria > Mycoplasmatota > Phytoplasma)
Derived from the reference map by orthology, which does not show that the pathway is active here.
Only part of this genome's gene assignments is listed here.

[Genes]
- ligA (H7685_001620): NAD-dependent DNA ligase LigA [K01972; EC 6.5.1.2]
- uvrA (H7685_001290): excinuclease ABC subunit A [K03701]
- uvrB (H7685_001295): excinuclease ABC subunit B [K03702]
- uvrC (H7685_001285): excinuclease ABC subunit C [K03703]

This pathway is Nucleotide excision repair - Candidatus Phytoplasma australasiaticum subsp. australasiaticum.
KEGG pathway pphs03420
Class: Genetic Information Processing > Replication and repair
